A KEGG organism pathway
Organism: Thermosynechococcus vestitus (Prokaryotes > Bacteria > Cyanobacteriota > Thermosynechococcus)
Genes are placed on KEGG's reference pathway by orthology. The organism may not use every step.

[Reaction sequence 1]
1) Pantothenate => D-4'-Phosphopantothenate. ATP + Pantothenate <=> ADP + D-4'-Phosphopantothenate (R03018, EC 2.7.1.33). Catalysed by type III pantothenate kinase: ORF_ID:tll1149 (tll1149).
2) D-4'-Phosphopantothenate => (R)-4'-Phosphopantothenoyl-L-cysteine. CTP + D-4'-Phosphopantothenate + L-Cysteine <=> CMP + Diphosphate + (R)-4'-Phosphopantothenoyl-L-cysteine (R04231, EC 6.3.2.5). Catalysed by phosphopantothenoylcysteine decarboxylase / phosphopantothenate---cysteine ligase: ORF_ID:tll2467 (tll2467).
3) (R)-4'-Phosphopantothenoyl-L-cysteine => Pantetheine 4'-phosphate. (R)-4'-Phosphopantothenoyl-L-cysteine <=> Pantetheine 4'-phosphate + CO2 (R03269, EC 4.1.1.36). Catalysed by phosphopantothenoylcysteine decarboxylase / phosphopantothenate---cysteine ligase: ORF_ID:tll2467.
4) Pantetheine 4'-phosphate <=> Dephospho-CoA. ATP + Pantetheine 4'-phosphate <=> Diphosphate + Dephospho-CoA (R03035, EC 2.7.7.3). Catalysed by pantetheine-phosphate adenylyltransferase: tlr1165.
5) Dephospho-CoA => CoA. ATP + Dephospho-CoA <=> ADP + CoA (R00130, EC 2.7.1.24). Catalysed by dephospho-CoA kinase: ORF_ID:tlr0898 (tlr0898).

[Reaction sequence 2 (genes listed for only part of it)]
1) L-Valine <=> 3-Methyl-2-oxobutanoic acid. L-Valine + 2-Oxoglutarate <=> 3-Methyl-2-oxobutanoic acid + L-Glutamate (R01214, EC 2.6.1.42). Catalysed by branched-chain amino acid aminotransferase: tll1462, tll2043.
2) 3-Methyl-2-oxobutanoic acid => 2-Dehydropantoate. 5,10-Methylenetetrahydrofolate + 3-Methyl-2-oxobutanoic acid + H2O <=> Tetrahydrofolate + 2-Dehydropantoate (R01226, EC 2.1.2.11). Catalysed by 3-methyl-2-oxobutanoate hydroxymethyltransferase: panB (tlr0279).
3) 2-Dehydropantoate <=> (R)-Pantoate. Reaction R02472. No gene is listed for this step.
4) New starting compound: L-Aspartate => beta-Alanine. Reaction R00489. No gene is listed for this step.
5) (R)-Pantoate + beta-Alanine => Pantothenate. ATP + (R)-Pantoate + beta-Alanine <=> AMP + Diphosphate + Pantothenate (R02473, EC 6.3.2.1). Catalysed by pantoate ligase / CMP/dCMP kinase: panC (tll2450).

[Further reactions]
* CoA + Apo-[acyl-carrier protein] => Acyl-carrier protein + Adenosine 3',5'-bisphosphate. CoA + Apo-[acyl-carrier protein] <=> Adenosine 3',5'-bisphosphate + Acyl-carrier protein (R01625, EC 2.7.8.-). Catalysed by 4'-phosphopantetheinyl transferase: ORF_ID:tll1729 (tll1729).
* Pyruvate => (S)-2-Acetolactate. (S)-2-Acetolactate + CO2 <=> 2 Pyruvate (R00226, EC 2.2.1.6). Catalysed by acetolactate synthase I/II/III large subunit: ilvB (tll1824), ilvG (tlr1296); acetolactate synthase I/III small subunit: ilvN (tll0880).
* (S)-2-Acetolactate => (R)-2,3-Dihydroxy-3-methylbutanoate. (R)-2,3-Dihydroxy-3-methylbutanoate + NADP+ <=> (S)-2-Acetolactate + NADPH + H+ (R04439, EC 1.1.1.86). Catalysed by ketol-acid reductoisomerase: ilvC (tll2254).
* (R)-2,3-Dihydroxy-3-methylbutanoate => 3-Methyl-2-oxobutanoic acid. (R)-2,3-Dihydroxy-3-methylbutanoate <=> 3-Methyl-2-oxobutanoic acid + H2O (R04441, EC 4.2.1.9). Catalysed by dihydroxy-acid dehydratase: ilvD (tll1057).
* Pantetheine => Pantetheine 4'-phosphate. ATP + Pantetheine <=> ADP + Pantetheine 4'-phosphate (R02971, EC 2.7.1.33). Catalysed by type III pantothenate kinase: ORF_ID:tll1149.
* N-((R)-Pantothenoyl)-L-cysteine => (R)-4'-Phosphopantothenoyl-L-cysteine. ATP + N-((R)-Pantothenoyl)-L-cysteine <=> ADP + (R)-4'-Phosphopantothenoyl-L-cysteine (R04391, EC 2.7.1.33). Catalysed by type III pantothenate kinase: ORF_ID:tll1149.

Name of this pathway: Pantothenate and CoA biosynthesis - Thermosynechococcus vestitus
KEGG pathway tel00770
Class: Metabolism > Metabolism of cofactors and vitamins

[Modules complete in this genome]
* Valine/isoleucine biosynthesis, pyruvate => valine / 2-oxobutanoate => isoleucine (M00019)
* Coenzyme A biosynthesis, pantothenate => CoA (M00120)
